A KEGG organism pathway
Organism: Solitalea canadensis (Prokaryotes > Bacteria > Bacteroidota > Solitalea)
Derived from the reference map by orthology, which does not show that the pathway is active here.

## Reaction sequence 1
Step 1: 5-Phospho-alpha-D-ribose 1-diphosphate <=> 1-(5-Phospho-D-ribosyl)-ATP. 1-(5-Phospho-D-ribosyl)-ATP + Diphosphate <=> ATP + 5-Phospho-alpha-D-ribose 1-diphosphate (R01071, EC 2.4.2.17). Catalysed by ATP phosphoribosyltransferase: Solca_0928.
Step 2: 1-(5-Phospho-D-ribosyl)-ATP => Phosphoribosyl-AMP. 1-(5-Phospho-D-ribosyl)-ATP + H2O <=> Phosphoribosyl-AMP + Diphosphate (R04035, EC 3.6.1.31). Catalysed by phosphoribosyl-AMP cyclohydrolase / phosphoribosyl-ATP pyrophosphohydrolase: Solca_0921.
Step 3: Phosphoribosyl-AMP => 5-(5-Phospho-D-ribosylaminoformimino)-1-(5-phosphoribosyl)-imidazole-4-carboxamide. Phosphoribosyl-AMP + H2O <=> 5-(5-Phospho-D-ribosylaminoformimino)-1-(5-phosphoribosyl)-imidazole-4-carboxamide (R04037, EC 3.5.4.19). Catalysed by phosphoribosyl-AMP cyclohydrolase / phosphoribosyl-ATP pyrophosphohydrolase: Solca_0921.
Step 4: 5-(5-Phospho-D-ribosylaminoformimino)-1-(5-phosphoribosyl)-imidazole-4-carboxamide <=> N-(5'-Phospho-D-1'-ribulosylformimino)-5-amino-1-(5''-phospho-D-ribosyl)-4-imidazolecarboxamide (R04640, EC 5.3.1.16). Catalysed by phosphoribosylformimino-5-aminoimidazole carboxamide ribotide isomerase: Solca_0923.
Step 5: N-(5'-Phospho-D-1'-ribulosylformimino)-5-amino-1-(5''-phospho-D-ribosyl)-4-imidazolecarboxamide => D-erythro-1-(Imidazol-4-yl)glycerol 3-phosphate. N-(5'-Phospho-D-1'-ribulosylformimino)-5-amino-1-(5''-phospho-D-ribosyl)-4-imidazolecarboxamide + L-Glutamine <=> D-erythro-1-(Imidazol-4-yl)glycerol 3-phosphate + 1-(5'-Phosphoribosyl)-5-amino-4-imidazolecarboxamide + L-Glutamate (R04558, EC 4.3.2.10). Catalysed by imidazole glycerol-phosphate synthase subunit HisF: Solca_0922; imidazole glycerol-phosphate synthase subunit HisH: Solca_0924.
Step 6: D-erythro-1-(Imidazol-4-yl)glycerol 3-phosphate => 3-(Imidazol-4-yl)-2-oxopropyl phosphate. D-erythro-1-(Imidazol-4-yl)glycerol 3-phosphate <=> 3-(Imidazol-4-yl)-2-oxopropyl phosphate + H2O (R03457, EC 4.2.1.19). Catalysed by imidazoleglycerol-phosphate dehydratase / histidinol-phosphatase: Solca_0925.
Step 7: 3-(Imidazol-4-yl)-2-oxopropyl phosphate <=> L-Histidinol phosphate. L-Histidinol phosphate + 2-Oxoglutarate <=> 3-(Imidazol-4-yl)-2-oxopropyl phosphate + L-Glutamate (R03243, EC 2.6.1.9). Catalysed by histidinol-phosphate aminotransferase: Solca_0926.
Step 8: L-Histidinol phosphate => L-Histidinol. L-Histidinol phosphate + H2O <=> L-Histidinol + Orthophosphate (R03013, EC 3.1.3.15). Catalysed by imidazoleglycerol-phosphate dehydratase / histidinol-phosphatase: Solca_0925.
Step 9: L-Histidinol => L-Histidinal. L-Histidinol + NAD+ <=> L-Histidinal + NADH + H+ (R03012, EC 1.1.1.23). Catalysed by histidinol dehydrogenase: Solca_0927.
Step 10: L-Histidinal => L-Histidine. L-Histidinal + H2O + NAD+ <=> L-Histidine + NADH + H+ (R01163, EC 1.1.1.23). Catalysed by histidinol dehydrogenase: Solca_0927.

## Reaction sequence 2 (genes listed for only part of it)
Step 1: L-Histidine => Urocanate. L-Histidine <=> Urocanate + Ammonia (R01168, EC 4.3.1.3). Catalysed by histidine ammonia-lyase: Solca_4101.
Step 2: Urocanate => 4-Imidazolone-5-propanoate. 4-Imidazolone-5-propanoate <=> Urocanate + H2O (R02914, EC 4.2.1.49). Catalysed by urocanate hydratase: Solca_4054.
Step 3: 4-Imidazolone-5-propanoate => N-Formimino-L-glutamate. 4-Imidazolone-5-propanoate + H2O <=> N-Formimino-L-glutamate (R02288, EC 3.5.2.7). Catalysed by imidazolonepropionase: Solca_4047.
Step 4: N-Formimino-L-glutamate => N-Formyl-L-glutamate. Reaction R02286. No gene is listed for this step.
Step 5: N-Formyl-L-glutamate => L-Glutamate. Reaction R00525. No gene is listed for this step.
- Alternative to steps 4-5: N-Formimino-L-glutamate => L-Glutamate. N-Formimino-L-glutamate + H2O <=> L-Glutamate + Formamide (R02285, EC 3.5.3.8). Catalysed by formiminoglutamase: Solca_4041, Solca_4045.

## Further reactions
- Imidazole-4-acetaldehyde => Imidazole-4-acetate. Imidazole-4-acetaldehyde + NAD+ + H2O <=> Imidazole-4-acetate + NADH + H+ (R04065, EC 1.2.1.3). Catalysed by aldehyde dehydrogenase (NAD+): Solca_0540.
- L-Histidine => Histamine. L-Histidine <=> Histamine + CO2 (R01167, EC 4.1.1.22). Catalysed by histidine decarboxylase: Solca_2061, Solca_2352.
- N-Methylhistamine => Methylimidazole acetaldehyde. N-Methylhistamine + H2O + Oxygen <=> Methylimidazole acetaldehyde + Ammonia + Hydrogen peroxide (R04674, EC 1.4.3.4). Catalysed by monoamine oxidase: Solca_3939.

Name of this pathway: Histidine metabolism - Solitalea canadensis
KEGG pathway scn00340
Class: Metabolism > Amino acid metabolism

## Modules complete in this genome
- Histidine biosynthesis, PRPP => histidine (M00026)
- Histidine degradation, histidine => N-formiminoglutamate => glutamate (M00045)
